Pentose phosphate pathway in Cohnella endophytica

Class: Carbohydrate degradation. Proteins placed by automatic annotation (unreviewed entries).

Sub-pathway: D-glyceraldehyde 3-phosphate and beta-D-fructose 6-phosphate from D-ribose 5-phosphate and D-xylulose 5-phosphate (non-oxidative stage)
Step 2 of 3: transaldolase (EC 2.2.1.2). Genes: fsa (D7Z26_01400, A0A494Y696)
  D-sedoheptulose 7-phosphate + D-glyceraldehyde 3-phosphate = D-erythrose 4-phosphate + beta-D-fructose 6-phosphate [RHEA:17053]

Sub-pathway: D-ribulose 5-phosphate from D-glucose 6-phosphate (oxidative stage)
Step 1 of 3: glucose-6-phosphate dehydrogenase (NADP(+)) (EC 1.1.1.49); glucose-6-phosphate dehydrogenase [NAD(P)(+)] (EC 1.1.1.363). Genes: zwf (D7Z26_05390, A0A494XZY9), zwf (D7Z26_01390, A0A494YCE4)
  D-glucose 6-phosphate + NADP(+) = 6-phospho-D-glucono-1,5-lactone + NADPH + H(+) [RHEA:15841]
Step 3 of 3: phosphogluconate dehydrogenase (NADP(+)-dependent, decarboxylating) (EC 1.1.1.44). Genes: gndA (D7Z26_09005, A0A494XZY6), gndA (D7Z26_01405, A0A494Y983)
  6-phospho-D-gluconate + NADP(+) = D-ribulose 5-phosphate + CO2 + NADPH [RHEA:10116]
